Riboflavin biosynthesis in Rhizobacter gummiphilus

Class: Cofactor biosynthesis. Proteins placed by automatic annotation (unreviewed entries).

Sub-pathway: 2-hydroxy-3-oxobutyl phosphate from D-ribulose 5-phosphate
Step 1 of 1: 3,4-dihydroxy-2-butanone-4-phosphate synthase (EC 4.1.99.12). Genes: ribB (A4W93_19815, A0A1W6LCK5)
  D-ribulose 5-phosphate = (2S)-2-hydroxy-3-oxobutyl phosphate + formate + H(+) [RHEA:18457]

Sub-pathway: 5-amino-6-(D-ribitylamino)uracil from GTP
Step 1 of 4: GTP cyclohydrolase II (EC 3.5.4.25). Genes: ribA (A4W93_12370, A0A1W6L8R1)
  GTP + 4 H2O = 2,5-diamino-6-hydroxy-4-(5-phosphoribosylamino)-pyrimidine + formate + 2 phosphate + 3 H(+) [RHEA:23704]
Step 2 of 4: diaminohydroxyphosphoribosylaminopyrimidine deaminase (EC 3.5.4.26); 5-amino-6-(5-phosphoribosylamino)uracil reductase (EC 1.1.1.193). Genes: A4W93_19805 (A0A1W6LIC2)
  2,5-diamino-6-hydroxy-4-(5-phosphoribosylamino)-pyrimidine + H2O + H(+) = 5-amino-6-(5-phospho-D-ribosylamino)uracil + NH4(+) [RHEA:21868]
  5-amino-6-(5-phospho-D-ribitylamino)uracil + NADP(+) = 5-amino-6-(5-phospho-D-ribosylamino)uracil + NADPH + H(+) [RHEA:17845]

Sub-pathway: riboflavin from 2-hydroxy-3-oxobutyl phosphate and 5-amino-6-(D-ribitylamino)uracil
Step 1 of 2: 6,7-dimethyl-8-ribityllumazine synthase (EC 2.5.1.78). Genes: ribH (A4W93_07505, A0A1W6L618), ribH (A4W93_19820, A0A1W6LCH8)
  (2S)-2-hydroxy-3-oxobutyl phosphate + 5-amino-6-(D-ribitylamino)uracil = 6,7-dimethyl-8-(1-D-ribityl)lumazine + phosphate + 2 H2O + H(+) [RHEA:26152]
